# Bacterial secretion system - Staphylococcus equorum
KEGG pathway seqo03070
Organism: Staphylococcus equorum (Prokaryotes > Bacteria > Bacilli > Staphylococcus)
Projected from a reference pathway through KEGG orthologs, so not all of it need apply to this organism.
Only part of this genome's gene assignments is listed here.
Class: Environmental Information Processing > Membrane transport

Genes
* SE1039_05800: preprotein translocase subunit SecA [K03070; EC 7.4.2.8]
* SE1039_10530: signal recognition particle protein Srp54 [K03106; EC 3.6.5.4]
